One subsystem of 33028.46 (emmamglass/ProbioticsAndWomensHealth), a genome-scale metabolic model of Staphylococcus saccharolyticus: 9 reactions and 11 genes.
The model file names no subsystems; reactions are grouped by the subsystem or pathway that their identifiers have in BiGG, VMH, KEGG or MetaCyc, so a group may be only a fragment of its pathway.
Gene identifiers with a prefix, such as ser:SERP1257, appear to be sequence matches in KEGG and can belong to other species.

1. Isocitrate Dehydrogenase (Nadp+), EC 1.1.1.42
   NADP + Isocitrate → NADPH + CO2 + 2-Oxoglutarate  (cytosol)
   Genes: ser:SERP1257

2. (5-Glutamyl)-peptide:amino-acid 5-glutamyltransferase, EC 2.3.2.2
   R-S-Glutathione + H2O ⇌ R-S-Cysteinylglycine + L-Glutamate  (cytosol)
   Genes: scap:AYP1020_1692

3. Gamma-Glutamylcysteine Synthetase, EC 6.3.2.2
   ATP + L-Glutamate + L-Cysteine → gamma-Glutamylcysteine + ADP + Phosphate + H+  (cytosol)
   Genes: rrz:CS378_02345

4. Glutathione Gamma-Glutamylaminopeptidase, EC 2.3.2.2, 3.4.19.13
   H2O + GSH ⇌ L-Glutamate + Cys-Gly  (cytosol)
   Genes: scap:AYP1020_1692

5. L-cysteinylglycine dipeptidase, EC 3.4.11.1, 3.4.11.2, 3.4.11.23
   Cys-Gly + H2O ⇌ Glycine + L-Cysteine  (cytosol)
   Genes: cbt:CLH_0543 or scar:DWB96_09870

6. Cytosol Aminopeptidase, EC 3.4.11.1, 3.4.11.2, 3.4.11.23
   R-S-Cysteinylglycine + H2O ⇌ R-S-Alanine + Glycine  (cytosol)
   Genes: cbt:CLH_0543 or scar:DWB96_09870

7. Glutathione:L-Amino-Acid 5-Glutamyltransferase, EC 2.3.2.2
   L-Amino acid + GSH ⇌ (5-L-Glutamyl)-L-amino acid + Cys-Gly  (cytosol)
   Genes: scap:AYP1020_1692

8. Glutathione Reductase (Nadph), EC 1.6.4.2, 1.8.1.7
   Oxidized glutathione + NADPH + H+ ⇌ 2 GSH + NADP  (cytosol)
   Genes: llm:llmg_2331 or ppsl:BJP27_01270 or scar:DWB96_01530 or mma:MM_0897

9. GLUTATHIONE PEROXIDASE 6, EC 1.11.1.9
   H2O2 + 2 GSH → 2 H2O + Oxidized glutathione  (cytosol)
   Genes: scar:DWB96_07860 or ser:SERP2194

Genes: llm:llmg_2331, ppsl:BJP27_01270, scar:DWB96_01530, mma:MM_0897, scar:DWB96_07860, ser:SERP2194, cbt:CLH_0543, scar:DWB96_09870, rrz:CS378_02345, ser:SERP1257, scap:AYP1020_1692

Subsystem: Glutathione metabolism